Citric Acid Cycle in Anaerobium acetethylicum GluBS11
Subsystem of EMBL GEMs Anaerobium acetethylicum GluBS11, a genome-scale metabolic model of Anaerobium acetethylicum GluBS11. It holds 7 reactions and 6 genes.
The model file names no subsystems; reactions are grouped by the subsystem or pathway that their identifiers have in BiGG, VMH, KEGG or MetaCyc, so a group may be only a fragment of its pathway.

reaction | equation | compartment | EC | gene rule | PMID
Fumarase | Fumarate + H2O ⇌ L-Malate | cytosol | 4.2.1.2 | WP_091231695.1 and WP_091231698.1 | -
Malate dehydrogenase | L-Malate + NAD+ ⇌ H+ + NADH + Oxaloacetate | cytosol | 1.1.1.37 | WP_091236905.1 | -
Citrate synthase | Acetyl-CoA + H2O + Oxaloacetate → Citrate + CoA + H+ | cytosol | 2.3.3.3 | WP_091229032.1 or WP_091229318.1 | -
Aconitase | Citrate ⇌ Isocitrate | cytosol | 4.2.1.3 | WP_091231543.1 | -
Aconitase (half-reaction B, Isocitrate hydro-lyase) | Cis-Aconitate + H2O ⇌ Isocitrate | cytosol | 4.2.1.3 | WP_091231543.1 | -
Aconitase (half-reaction A, Citrate hydro-lyase) | Citrate ⇌ Cis-Aconitate + H2O | cytosol | 4.2.1.3 | WP_091231543.1 | -
Succinyl-CoA synthetase (ADP-forming) | ATP + CoA + Succinate ⇌ ADP + Phosphate + Succinyl-CoA | cytosol | 6.2.1.5 | - | -